EMBL GEMs Belnapia rosea CGMCC 1 10758: Folate Metabolism
Organism: Belnapia rosea CGMCC 1 10758
11 reactions and 9 genes.
The model file names no subsystems; reactions are grouped by the subsystem or pathway that their identifiers have in BiGG, VMH, KEGG or MetaCyc, so a group may be only a fragment of its pathway.

1. Alkaline phosphatase  Dihydroneopterin (AKP1), EC 3.1.3.1
   2-Amino-4-hydroxy-6-(erythro-1,2,3-trihydroxypropyl)dihydropteridine triphosphate + 3 H2O => Dihydroneopterin + 2 H+ + 3 Phosphate  (cytosol)
   Genes: WP_090560931.1 or WP_090571160.1

2. Formate-tetrahydrofolate ligase (FTHFLi), EC 6.3.4.3
   ATP + Formate + 5,6,7,8-Tetrahydrofolate => 10-Formyltetrahydrofolate + ADP + Phosphate  (cytosol)
   Genes: WP_090563331.1

3. Methenyltetrahydrofolate cyclohydrolase (MTHFC), EC 3.5.4.9
   H2O + 5,10-Methenyltetrahydrofolate <=> 10-Formyltetrahydrofolate + H+  (cytosol)
   Genes: WP_090563331.1 or WP_090565831.1

4. Glycolaldehyde dehydrogenase (GCALDD), EC 1.2.1.21
   Glycolaldehyde + H2O + Nicotinamide adenine dinucleotide => Glycolate + 2 H+ + Nicotinamide adenine dinucleotide - reduced  (cytosol)
   Genes: WP_090571054.1

5. Methylenetetrahydrofolate dehydrogenase (NADP) (MTHFD), EC 1.5.1.5
   5,10-Methylenetetrahydrofolate + Nicotinamide adenine dinucleotide phosphate <=> 5,10-Methenyltetrahydrofolate + Nicotinamide adenine dinucleotide phosphate - reduced  (cytosol)
   Genes: WP_090565831.1

6. Tetrahydrofolate aminomethyltransferase (THFAT), EC 2.1.2.10
   H2O + 5,10-Methenyltetrahydrofolate => 5-Formyltetrahydrofolate + H+  (cytosol)
   Genes: WP_090562673.1

7. Aminomethyltransferase (FOMETRi), EC 2.1.2.10
   5-Formyltetrahydrofolate + H+ => H2O + 5,10-Methenyltetrahydrofolate  (cytosol)
   Genes: WP_090565214.1

8. 5 formethyltetrahydrofolate cyclo ligase (FTHFCL), EC 6.3.3.2
   5-Formyltetrahydrofolate + ATP => ADP + 5,10-Methenyltetrahydrofolate + Phosphate  (cytosol)
   Genes: WP_090565214.1

9. Methylenetetrahydrofolate dehydrogenase  NAD (MTHFD2i), EC 1.5.1.15
   5,10-Methylenetetrahydrofolate + Nicotinamide adenine dinucleotide => 5,10-Methenyltetrahydrofolate + Nicotinamide adenine dinucleotide - reduced  (cytosol)
   Genes: WP_090565074.1

10. 5,10-methylenetetrahydrofolate reductase (NADH) (MTHFR2), EC 1.5.1.20
   2 H+ + 5,10-Methylenetetrahydrofolate + Nicotinamide adenine dinucleotide - reduced => 5-Methyltetrahydrofolate + Nicotinamide adenine dinucleotide  (cytosol)
   Genes: WP_090564632.1

11. 5,10-methylenetetrahydrofolate reductase (NADH) (MTHFR2_1), EC 1.5.1.20
   H+ + 5,10-Methylenetetrahydrofolate + Nicotinamide adenine dinucleotide - reduced => 5-Methyltetrahydrofolate + Nicotinamide adenine dinucleotide  (cytosol)
   Genes: WP_090564632.1